L-arginine biosynthesis in Vagococcus penaei

Class: Amino-acid biosynthesis. Proteins placed by automatic annotation (unreviewed entries).

Sub-pathway: carbamoyl phosphate from bicarbonate
Step 1 of 1: carbamoyl-phosphate synthase (glutamine-hydrolyzing) (EC 6.3.5.5). Genes: carA (BW732_00440, A0A1Q2D3C7)
  hydrogencarbonate + L-glutamine + 2 ATP + H2O = carbamoyl phosphate + L-glutamate + 2 ADP + phosphate + 2 H(+) [RHEA:18633]
  L-glutamine + H2O = L-glutamate + NH4(+) [RHEA:15889]
Step 1 of 1: carbamoyl-phosphate synthase (glutamine-hydrolyzing) (EC 6.3.5.5); carbamoyl-phosphate synthase (ammonia) (EC 6.3.4.16). Genes: carB (BW732_00445, A0A1Q2D3D0)
  hydrogencarbonate + L-glutamine + 2 ATP + H2O = carbamoyl phosphate + L-glutamate + 2 ADP + phosphate + 2 H(+) [RHEA:18633]
  hydrogencarbonate + NH4(+) + 2 ATP = carbamoyl phosphate + 2 ADP + phosphate + 2 H(+) [RHEA:18029]

Not placed at a step:
Other members. Genes: argR (BW732_06940, A0A1Q2D6P4)
